Pathway: Glycerophospholipid metabolism - Thermodesulfobium acidiphilum
KEGG pathway taci00564
Organism: Thermodesulfobium acidiphilum (Prokaryotes > Bacteria > Thermodesulfobiota > Thermodesulfobium)
Projected from a reference pathway through KEGG orthologs, so not all of it need apply to this organism.
Only part of this genome's gene assignments is listed here.
Class: Metabolism > Lipid metabolism

Reactions
- Phosphatidate => CDP-diacylglycerol. CTP + Phosphatidate <=> Diphosphate + CDP-diacylglycerol (R01799, EC 2.7.7.41). Catalysed by phosphatidate cytidylyltransferase: TDSAC_0682.
- sn-Glycerol 3-phosphate <=> Glycerone phosphate. sn-Glycerol 3-phosphate + NAD+ <=> Glycerone phosphate + NADH + H+ (R00842, EC 1.1.1.94). Catalysed by glycerol-3-phosphate dehydrogenase (NAD(P)+): TDSAC_0115.
- 1-Acyl-sn-glycerol 3-phosphate => Phosphatidate. Phosphatidate + CoA <=> 1-Acyl-sn-glycerol 3-phosphate + Acyl-CoA (R02241, EC 2.3.1.51). Catalysed by 1-acyl-sn-glycerol-3-phosphate acyltransferase: TDSAC_0356.
- sn-Glycerol 3-phosphate <=> Glycerone phosphate. sn-Glycerol 3-phosphate + NADP+ <=> Glycerone phosphate + NADPH + H+ (R00844, EC 1.1.1.94). Catalysed by glycerol-3-phosphate dehydrogenase (NAD(P)+): TDSAC_0115.
- sn-Glycerol 3-phosphate => 1-Acyl-sn-glycerol 3-phosphate. Acyl phosphate + sn-Glycerol 3-phosphate <=> 1-Acyl-sn-glycerol 3-phosphate + Orthophosphate (R12241, EC 2.3.1.275). Catalysed by acyl phosphate:glycerol-3-phosphate acyltransferase: TDSAC_0114.
